Bacterial cellulose biosynthesis in Chitinasiproducens palmae

Class: Glycan metabolism. Proteins placed by automatic annotation (unreviewed entries).

Member: cellulose synthase (UDP-forming) (EC 2.4.1.12). Genes: SAMN05216551_103339 (A0A1H2PMT4)
  [(1->4)-beta-D-glucosyl](n) + UDP-alpha-D-glucose = [(1->4)-beta-D-glucosyl](n+1) + UDP + H(+) [RHEA:19929]
Other members. Genes: SAMN05216551_103338 (A0A1H2PMQ8), SAMN05216551_103336 (A0A1H2PNR7)
